# Phytohormone action > signalling peptides > CRP (cysteine-rich-peptide) category > STIG1-peptide activity

Organism: Tarenaya hassleriana
Source: MapMan bin assignment (PLAZA 5.0)

Phytohormone action > signalling peptides > CRP (cysteine-rich-peptide) category > STIG1-peptide activity > STIG1/GRI-precursor polypeptide (7):
- THA.LOC104798766
- THA.LOC104798770
- THA.LOC104809483
- THA.LOC104811623
- THA.LOC104817674
- THA.LOC104818082
- THA.LOC104825288

Identifier: 11.10.2.2
Parent bin: Phytohormone action > signalling peptides > CRP (cysteine-rich-peptide) category
Child terms with annotated genes: Phytohormone action > signalling peptides > CRP (cysteine-rich-peptide) category > STIG1-peptide activity > STIG1/GRI-precursor polypeptide (7)
